Organism: Zea mays
Source: MapMan bin assignment (MapMan store resource 537)

Genes assigned to this bin (4):
- LOC100037774 (uncharacterized LOC100037774)
- LOC542367 (GADPH (AA 1-337))
- LOC542718 (cytosolic glyceroldehyde-3-phosphate dehydrogenase GAPC2)
- LOC542333 (cytosolic glyceroldehyde-3-phosphate dehydrogenase GAPC3)

MapMan bin: Cellular respiration > glycolysis > cytosolic glycolysis > glyceraldehyde 3-phosphate dehydrogenase activities > NAD-dependent glyceraldehyde 3-phosphate dehydrogenase
Identifier: 2.1.1.4.1
Parent bin: Cellular respiration > glycolysis > cytosolic glycolysis > glyceraldehyde 3-phosphate dehydrogenase activities
